Organism: Psilocybe cf. subviscida. Proteins placed by automatic annotation (unreviewed entries).

Sub-pathway: (S)-allantoin from urate
Step 1 of 3: factor independent urate hydroxylase (EC 1.7.3.3). Genes: D9619_005076 (A0A8H5F8P2)
  urate + O2 + H2O = 5-hydroxyisourate + H2O2 [RHEA:21368]

Pathway: urate degradation (purine metabolism) in Psilocybe cf. subviscida.
